Pathway: Other glycan degradation - Pseudarthrobacter quantipunctorum
KEGG pathway pqa00511
Organism: Pseudarthrobacter quantipunctorum (Prokaryotes > Bacteria > Actinomycetota > Pseudarthrobacter)
Derived from the reference map by orthology, which does not show that the pathway is active here.
Only part of this genome's gene assignments is listed here.
Class: Metabolism > Glycan biosynthesis and metabolism

## Genes
* WHH00_19585: glycoside hydrolase family 2 TIM barrel-domain containing protein [K01190; EC 3.2.1.23]
